NAD(+) biosynthesis in Cupriavidus necator H16

Class: Cofactor biosynthesis. Proteins placed by automatic annotation (unreviewed entries).

Sub-pathway: iminoaspartate from L-aspartate (oxidase route)
Step 1 of 1: L-aspartate oxidase (EC 1.4.3.16). Genes: nadB (H16_A3036, Q0K7B0)
  L-aspartate + O2 = iminosuccinate + H2O2 [RHEA:25876]

Sub-pathway: quinolinate from L-kynurenine
Step 2 of 3: kynureninase (EC 3.7.1.3). Genes: kynU (H16_A2815, Q0K7X8)
  L-kynurenine + H2O = anthranilate + L-alanine + H(+) [RHEA:16813]
  3-hydroxy-L-kynurenine + H2O = 3-hydroxyanthranilate + L-alanine + H(+) [RHEA:25143]

Sub-pathway: quinolinate from iminoaspartate
Step 1 of 1: quinolinate synthase (EC 2.5.1.72). Genes: nadA (H16_A3038, Q0K7A8)
  iminosuccinate + dihydroxyacetone phosphate = quinolinate + phosphate + 2 H2O + H(+) [RHEA:25888]

Sub-pathway: nicotinate D-ribonucleotide from quinolinate
Step 1 of 1: nicotinate-nucleotide diphosphorylase (carboxylating) (EC 2.4.2.19). Genes: H16_B0560 (Q0K3R7), nadC (H16_A3037, Q0K7A9)
  nicotinate beta-D-ribonucleotide + CO2 + diphosphate = quinolinate + 5-phospho-alpha-D-ribose 1-diphosphate + 2 H(+) [RHEA:12733]

Sub-pathway: deamido-NAD(+) from nicotinate D-ribonucleotide
Step 1 of 1: nicotinate-nucleotide adenylyltransferase (EC 2.7.7.18). Genes: nadD (H16_A0913, Q0KD62)
  nicotinate beta-D-ribonucleotide + ATP + H(+) = deamido-NAD(+) + diphosphate [RHEA:22860]

Sub-pathway: NAD(+) from deamido-NAD(+) (L-Gln route)
Step 1 of 1: NAD(+) synthase (glutamine-hydrolyzing) (EC 6.3.5.1). Genes: nadE (H16_A0749, Q0KDM4)
  deamido-NAD(+) + L-glutamine + ATP + H2O = L-glutamate + AMP + diphosphate + NAD(+) + H(+) [RHEA:24384]
